AMP biosynthesis via de novo pathway in Anaerostipes caccae L1-92

Class: Purine metabolism. Proteins placed by automatic annotation (unreviewed entries).

Sub-pathway: AMP from IMP
Step 1 of 2: adenylosuccinate synthase (EC 6.3.4.4). Genes: purA (ANACAC_01034, B0MBL3)
  IMP + L-aspartate + GTP = N(6)-(1,2-dicarboxyethyl)-AMP + GDP + phosphate + 2 H(+) [RHEA:15753]
Step 2 of 2: adenylosuccinate lyase (EC 4.3.2.2). Genes: purB (ANACAC_01058, B0MBN7)
  N(6)-(1,2-dicarboxyethyl)-AMP = fumarate + AMP [RHEA:16853]
  (2S)-2-[5-amino-1-(5-phospho-beta-D-ribosyl)imidazole-4-carboxamido]succinate = 5-amino-1-(5-phospho-beta-D-ribosyl)imidazole-4-carboxamide + fumarate [RHEA:23920]
